# Protein homeostasis > ubiquitin-proteasome system > ubiquitin-fold protein conjugation > SUMO conjugation (sumoylation) > SUMO chain-forming-ligase E4 enzyme (PIAL)

Organism: Daucus carota
Source: MapMan bin assignment (PLAZA 5.0)

Genes assigned to this bin (3):
- DCAR_000636
- DCAR_004609
- DCAR_025216

Identifier: 19.2.2.2.5
Parent bin: Protein homeostasis > ubiquitin-proteasome system > ubiquitin-fold protein conjugation > SUMO conjugation (sumoylation)
